Pathway: beta-Alanine metabolism - Zobellia galactanivorans
KEGG pathway zga00410
Organism: Zobellia galactanivorans (Prokaryotes > Bacteria > Bacteroidota > Zobellia)
The steps and any description are KEGG's general ones. This genome's genes are matched to them by orthology.
Class: Metabolism > Metabolism of other amino acids

Reactions:
Propanoyl-CoA <=> Propenoyl-CoA. Propanoyl-CoA + Oxygen <=> Propenoyl-CoA + Hydrogen peroxide (R12356, EC 1.3.3.6). Catalysed by acyl-CoA oxidase: acxA (ZOBELLIA_2370).
beta-Alanine => Pantothenate. ATP + (R)-Pantoate + beta-Alanine <=> AMP + Diphosphate + Pantothenate (R02473, EC 6.3.2.1). Catalysed by pantoate--beta-alanine ligase: panC (ZOBELLIA_1411).
L-Aspartate => beta-Alanine. L-Aspartate <=> beta-Alanine + CO2 (R00489, EC 4.1.1.11). Catalysed by aspartate 1-decarboxylase: panD (ZOBELLIA_1412).
3-Aminopropanal => beta-Alanine. 3-Aminopropanal + NAD+ + H2O <=> beta-Alanine + NADH + H+ (R00904, EC 1.2.1.3). Catalysed by aldehyde dehydrogenase (NAD+): ZOBELLIA_4481.
4-Aminobutyraldehyde => 4-Aminobutanoate. 4-Aminobutyraldehyde + NAD+ + H2O <=> 4-Aminobutanoate + NADH + H+ (R02549, EC 1.2.1.3). Catalysed by aldehyde dehydrogenase (NAD+): ZOBELLIA_4481.
